A KEGG organism pathway
Organism: Rheinheimera sp. D18 (Prokaryotes > Bacteria > other Gammaproteobacteria > Rheinheimera)
Projected from a reference pathway through KEGG orthologs, so not all of it need apply to this organism.

Genes:
- E0Z06_13670: peptidase M15 [K08641; EC 3.4.13.22]
- E0Z06_02575: D-alanine--D-alanine ligase [K01921; EC 6.3.2.4]
- alr (E0Z06_12205): alanine racemase [K01775; EC 5.1.1.1]
- murF (E0Z06_02545): UDP-N-acetylmuramoyl-tripeptide--D-alanyl-D-alanine ligase [K01929; EC 6.3.2.10]
- E0Z06_02550: phospho-N-acetylmuramoyl-pentapeptide-transferase [K01000; EC 2.7.8.13]
- murG (E0Z06_02565): undecaprenyldiphospho-muramoylpentapeptide beta-N-acetylglucosaminyltransferase [K02563; EC 2.4.1.227]

This pathway is Vancomycin resistance - Rheinheimera sp. D18.
KEGG pathway rhh01502
Class: Human Diseases > Drug resistance: antimicrobial

Vancomycin (VCM) is a glycopeptide antibiotic agent that inhibits the synthesis of peptidolgycan in the production of bacterial cell walls. It is active in most Gram-positive bacteria and acts by binding to the D-Ala-D-Ala C-terminus of pentapeptide, thus blocking the addition of subunits to the peptidoglycan backbone. The resistance to VCM was first described among enterococci in the late 1980s in Europe. Subsequently, vancomycin-resistant enteococci (VRE) have been observed in many countries. The genes encoding resistance are carried on plasmids that can tranfer themselves from cell to cell and on tranponsons that can jump from plamids to the chromosome. Up to now, at least six resistance operon types are characterized, namely VanA, VanB, VanC, VanD, VanE and VanG. The VanA and VanB operons are detected on plasmids or in the chromosome, whereas the rest are found in the chromosome. In addition, Streptomyces, which is non-pathogenic, non-glycopeptide-producing actinomycete, also shows high-level resistance to VCM. In Streptomyces, novel genes (vanK and vanJ) are characterized with no counterparts found in the resistance clusters of pathogenic bacteria. The expression of vancomycin resistance pathway is induced by the VanS-VanR two component system, and D-Ala-D-Lac or D-Ala-D-Ser dipsipeptides are formed in place of D-Ala-D-Ala dipeptide. Thus, VCM cannot bind to pentadepsipeptide[D-Lac] or pentadepsipeptide[D-Ser]. The D-Ala-D-Lac variation shows high levels of resistance to VCM, especially in VanA type, wheras the D-Ala-D-Ser variation shows low levels of resistance. The modified pepidoglycan can interact with cross-linking enzymes (PBPs), thus cell wall is successfully formed.
